A KEGG organism pathway
Organism: Sulfitobacter rhodophyticola (Prokaryotes > Bacteria > Alphaproteobacteria > Sulfitobacter)
The steps and any description are KEGG's general ones. This genome's genes are matched to them by orthology.
Only part of this genome's gene assignments is listed here.

Reaction sequence 1 (genes listed for only part of it)
Step 1: UDP => dUDP. Reaction R02018.
Step 2: dUDP <=> dUTP. ATP + dUDP <=> ADP + dUTP (R02331, EC 2.7.4.6). Catalysed by nucleoside-diphosphate kinase: ndk (AB4X18_05930).
Step 3: dUTP => dUMP. Reaction R02100.
Step 4: dUMP => dTMP. 5,10-Methylenetetrahydrofolate + dUMP + NADPH + H+ <=> Tetrahydrofolate + dTMP + NADP+ (R06613, EC 2.1.1.148). Catalysed by thymidylate synthase (FAD): thyX (AB4X18_02315).
Step 5: dTMP => dTDP. ATP + dTMP <=> ADP + dTDP (R02094, EC 2.7.4.9). Catalysed by dTMP kinase: tmk (AB4X18_02800).
Step 6: dTDP <=> dTTP. ATP + dTDP <=> ADP + dTTP (R02093, EC 2.7.4.6). Catalysed by nucleoside-diphosphate kinase: ndk.

Reaction sequence 2 (genes listed for only part of it)
Step 1: UMP <=> UDP. ATP + UMP <=> ADP + UDP (R00158, EC 2.7.4.22). Catalysed by uridylate kinase: pyrH (AB4X18_05460).
Step 2: UDP <=> UTP. ATP + UDP <=> ADP + UTP (R00156, EC 2.7.4.6). Catalysed by nucleoside-diphosphate kinase: ndk.
Step 3: UTP => CTP. Reaction R00571 or R00573.
Step 4: CTP <=> CDP. ATP + CDP <=> ADP + CTP (R00570, EC 2.7.4.6). Catalysed by nucleoside-diphosphate kinase: ndk.

Further reactions
Uracil <=> 5,6-Dihydrouracil. 5,6-Dihydrouracil + NAD+ <=> Uracil + NADH + H+ (R00977, EC 1.3.1.1). Catalysed by dihydropyrimidine dehydrogenase (NAD+) subunit PreA: preA (AB4X18_11615).
Thymine <=> (R)-5,6-Dihydrothymine. (R)-5,6-Dihydrothymine + NAD+ <=> Thymine + NADH + H+ (R11026, EC 1.3.1.1). Catalysed by dihydropyrimidine dehydrogenase (NAD+) subunit PreA: preA.
L-Glutamine => Carbamoyl phosphate. 2 ATP + L-Glutamine + HCO3- + H2O <=> 2 ADP + Orthophosphate + L-Glutamate + Carbamoyl phosphate (R00575, EC 6.3.5.5). Catalysed by carbamoyl-phosphate synthase large subunit: carB (AB4X18_20810); carbamoyl-phosphate synthase small subunit: carA (AB4X18_02115).
Uracil => UMP. UMP + Diphosphate <=> Uracil + 5-Phospho-alpha-D-ribose 1-diphosphate (R00966, EC 2.4.2.9). Catalysed by uracil phosphoribosyltransferase: upp (AB4X18_20865).
dUMP => dUDP. ATP + dUMP <=> ADP + dUDP (R02098, EC 2.7.4.9). Catalysed by dTMP kinase: tmk.
dTTP => dTMP. dTTP + H2O <=> dTMP + Diphosphate (R11323, EC 3.6.1.9). Catalysed by nucleoside triphosphate diphosphatase: mazG (AB4X18_06045).
UTP => UMP. UTP + H2O <=> UMP + Diphosphate (R00662, EC 3.6.1.9). Catalysed by nucleoside triphosphate diphosphatase: mazG.
CTP => CMP. CTP + H2O <=> CMP + Diphosphate (R00515, EC 3.6.1.9). Catalysed by nucleoside triphosphate diphosphatase: mazG.
dCDP <=> dCTP. ATP + dCDP <=> ADP + dCTP (R02326, EC 2.7.4.6). Catalysed by nucleoside-diphosphate kinase: ndk.
2'-Deoxy-5-hydroxymethylcytidine-5'-diphosphate => 2'-Deoxy-5-hydroxymethylcytidine-5'-triphosphate. 2'-Deoxy-5-hydroxymethylcytidine-5'-diphosphate + ATP <=> 2'-Deoxy-5-hydroxymethylcytidine-5'-triphosphate + ADP (R00139, EC 2.7.4.6). Catalysed by nucleoside-diphosphate kinase: ndk.

Name of this pathway: Pyrimidine metabolism - Sulfitobacter rhodophyticola
KEGG pathway srhd00240
Class: Metabolism > Nucleotide metabolism
